# Sulfur relay system - Corallococcus coralloides
KEGG pathway ccx04122
Organism: Corallococcus coralloides (Prokaryotes > Bacteria > Myxococcota > Corallococcus)
Projected from a reference pathway through KEGG orthologs, so not all of it need apply to this organism.
Class: Genetic Information Processing > Folding, sorting and degradation

Ubiquitin and ubiquitin-like proteins (Ubls) are signalling messengers that control many cellular functions, such as cell proliferation, apoptosis, and DNA repair. It is suggested that Ub-protein modification evolved from prokaryotic sulfurtransfer systems. Molybdenum cofactor (Moco) and thiamin are sulfur-containing cofactors whose biosynthesis includes a key sulfur transfer step that uses unique sulfur carrier proteins, MoaD and ThiS. Ubiquitin, MoaD, and ThiS are all structurally related proteins whose C-termini are activated through adenylation by homologous E1-like enzymes. s2T biosynthesis may share similar chemistry with Moco and thiamin synthesis. In Saccharomyces cerevisiae, Urm1 and Uba4 function as part of a ubl protein conjugation system, though they have sequence homology to bacterial sulfur-transfer enzymes and the ability to function in sulfur transfer.

Interactions and regulation (reference wiring, genes placed by orthology):
iscS/nifS1 activates COCOR_02956 [tusA].
cysO/moaDE binds moeB/moeB1/COCOR_03884 [moeB].
cysO/moaDE activates moaDE.
iscS/nifS1 activates moeB/moeB1/COCOR_03884 [moeB].

Genes:
iscS (COCOR_02459): cysteine desulfurase [K04487; EC 2.8.1.7]
nifS1 (COCOR_05075): putative cysteine desulfurase [K04487; EC 2.8.1.7]
COCOR_02956: hypothetical protein [K04085; EC 2.8.1.-]
mnmA (COCOR_04541): tRNA-specific 2-thiouridylase MnmA [K00566; EC 2.8.1.13]
moaA (COCOR_03703): molybdenum cofactor biosynthesis protein MoaA [K03639; EC 4.1.99.22]
moaA1 (COCOR_07740): radical SAM domain-containing protein [K03639; EC 4.1.99.22]
cysO (COCOR_03883): ThiS family protein [K03636]
moaDE (COCOR_05526): molybdopterin converting factor, subunits 1/2 [K21142; EC 2.8.1.12]
moeB (COCOR_03881): ThiF/MoeZ/MoeB domain-containing protein [K21029; EC 2.7.7.80]
COCOR_03884: hypothetical protein [K21029; EC 2.7.7.80]
moeB1 (COCOR_06186): molybdopterin biosynthesis protein MoeB [K21147; EC 2.7.7.80, 2.7.7.-, 2.8.1.11, 2.8.1.-]
moaC (COCOR_01984): molybdenum cofactor biosynthesis protein C [K03637; EC 4.6.1.17]
moaB (COCOR_05288): molybdenum cofactor biosynthesis protein B [K03638; EC 2.7.7.75]
thiS (COCOR_03013): thiamine biosynthesis protein ThiS [K03154]
